# D-Amino acid metabolism - Ephemeroptericola cinctiostellae
KEGG pathway hyf00470
Organism: Ephemeroptericola cinctiostellae (Prokaryotes > Bacteria > Betaproteobacteria > Ephemeroptericola)
Projected from a reference pathway through KEGG orthologs, so not all of it need apply to this organism.
Class: Metabolism > Metabolism of other amino acids

Reactions:
  L-Alanine <=> D-Alanine (R00401, EC 5.1.1.1). Catalysed by alanine racemase: dadX (DTO96_101615).
  D-Alanine => D-Alanyl-D-alanine. ATP + 2 D-Alanine <=> ADP + Orthophosphate + D-Alanyl-D-alanine (R01150, EC 6.3.2.4). Catalysed by D-alanine-D-alanine ligase: ddl (DTO96_100286).
  L-Aspartate <=> D-Aspartate (R00491, EC 5.1.1.13). Catalysed by aspartate racemase: DTO96_102284.
  D-Glutamine => D-Glutamate. D-Glutamine + H2O <=> D-Glutamate + Ammonia (R01579, EC 3.5.1.2, 3.5.1.38). Catalysed by glutaminase: glsA (DTO96_100385); glutamin-(asparagin-)ase: ansB_2 (DTO96_101665).
  D-Glutamate => UDP-N-acetylmuramoyl-L-alanyl-D-glutamate. ATP + UDP-N-acetylmuramoyl-L-alanine + D-Glutamate <=> ADP + Orthophosphate + UDP-N-acetylmuramoyl-L-alanyl-D-glutamate (R02783, EC 6.3.2.9). Catalysed by UDP-N-acetylmuramoylalanine--D-glutamate ligase: murD (DTO96_100290).
  L-Glutamate <=> D-Glutamate (R00260, EC 5.1.1.3). Catalysed by glutamate racemase: murI (DTO96_101718).
  L-Ornithine <=> D-Ornithine (R00672, EC 5.1.1.12). Catalysed by ornithine racemase: orr (DTO96_100427).
  D-Phenylalanine => Phenylpyruvate. D-Phenylalanine + H2O + Quinone <=> Phenylpyruvate + Ammonia + Hydroquinone (R01374, EC 1.4.5.1). Catalysed by D-amino-acid dehydrogenase: dadA1 (DTO96_100428), dadA_2 (DTO96_101970).
  LL-2,6-Diaminoheptanedioate <=> meso-2,6-Diaminoheptanedioate (R02735, EC 5.1.1.7). Catalysed by diaminopimelate epimerase: dapF (DTO96_101999).
  meso-2,6-Diaminoheptanedioate => L-Lysine. meso-2,6-Diaminoheptanedioate <=> L-Lysine + CO2 (R00451, EC 4.1.1.20). Catalysed by diaminopimelate decarboxylase: lysA (DTO96_101261).
